Protein modification > phosphorylation > TKL protein kinase superfamily > URK kinase families > protein kinase (URK-1)
Arabidopsis thaliana, MapMan bin assignment (MapMan store resource 532)

Identifier: 18.4.1.29.1
Parent bin: Protein modification > phosphorylation > TKL protein kinase superfamily > URK kinase families

Genes assigned to this bin (3):
- AT5G22050 (Protein kinase superfamily protein)
- AT1G49730 (Protein kinase superfamily protein)
- AT3G19300 (Protein kinase superfamily protein)
